Vsir
Organism: Mus musculus (translated from human by orthology)
Identifier: A0A171EBK7

Regulation collected from pathway and interaction resources:
- H2-M3 acts on Vsir [CellPhoneDB, ICELLNET; PMID 35922511]
- H2-Q1 acts on Vsir [CellPhoneDB, ICELLNET; PMID 35922511]
- H2-Q2 acts on Vsir [CellPhoneDB, ICELLNET; PMID 35922511]
- H2-T23 (H-2 class I histocompatibility antigen, D-37 alpha chain) acts on Vsir [CellPhoneDB, ICELLNET; PMID 35922511]
- Igsf11 (Immunoglobulin superfamily member 11) acts on Vsir [ICELLNET, connectomeDB2020; PMID 30220083]
- Sema4f (Semaphorin-4F) acts on Vsir [Cellinker; PMID 32589946]
- Tnf (Tumor necrosis factor) acts on Vsir [CellTalkDB, HuRI; PMID 32103204]
- Ar (Androgen receptor) regulates transcription of Vsir [HTRIdb; PMID 20610535]
- Binding partners, no direction known: Plscr1 [HPRD, SPIKE; PMID 16189514, 17145710]; Smad3 [HPRD, SPIKE; PMID 15231748]; Vsir [DIP, HINT, IntAct; PMID 26228159]